Nocardia nova SH22a
===================

Carbohydrate-active enzymes of this genome, by CAZy family (locus or protein name [GenBank protein]).
Taxonomy ID: 1415166
Lineage: cellular organisms; Bacteria; Bacillati; Actinomycetota; Actinomycetes; Mycobacteriales; Nocardiaceae; Nocardia; Nocardia nova
Glycoside Hydrolases (GH) in 49 proteins; GlycosylTransferases (GT) in 52 proteins; Carbohydrate Esterases (CE) in 11 proteins; Auxiliary Activitys (AA) in 1 proteins; Carbohydrate-Binding Modules (CBM) in 2 proteins

GH1
  NONO_c37330 [AHH18520.1]
  NONO_c40480 [AHH18832.1]
  NONO_c40540 [AHH18838.1]
  NONO_c47140 [AHH19498.1]
GH3
  NONO_c74070 [AHH22162.1]
  NONO_c29350 [AHH17724.1]
GH13
  NONO_c12760 (GlgE) [AHH16079.1]
  NONO_c24050 [AHH17201.1]
  NONO_c61230 [AHH20898.1]
GH15
  NONO_c04750 [AHH15288.1]
  NONO_c49520 [AHH19736.1]
  NONO_c58520 [AHH20629.1]
GH19
  NONO_c38620 [AHH18646.1]
GH23
  NONO_c45740 [AHH19358.1]
GH25
  NONO_c17970 [AHH16597.1]
  NONO_c75010 [AHH22256.1]
GH27
  NONO_c48560 [AHH19640.1]
GH43
  NONO_c35590 [AHH18346.1]
  NONO_c51470 [AHH19931.1]
GH57
  NONO_c19940 [AHH16794.1]
GH63
  NONO_c75000 [AHH22255.1]
GH65
  NONO_c48990 [AHH19683.1]
GH76
  NONO_c72530 [AHH22010.1]
GH172
  NONO_c18400 [AHH16640.1]
GH176
  NONO_c08920 [AHH15699.1]
GH178
  NONO_c03380 [AHH15153.1]
GH183
  NONO_c76270 [AHH22382.1]
  NONO_c72480 [AHH22005.1]
  NONO_c73940 [AHH22149.1]
  NONO_c74020 [AHH22157.1]
  NONO_c39110 [AHH18695.1]
GHnc
  NONO_c06990 [AHH15507.1]
  NONO_c13520 [AHH16155.1]
  NONO_c14870 [AHH16290.1]
  NONO_c15970 [AHH16398.1]
  NONO_c15980 [AHH16399.1]
  NONO_c24040 [AHH17200.1]
  NONO_c48020 [AHH19586.1]
  NONO_c60830 [AHH20859.1]
  NONO_c64180 [AHH21188.1]
  NONO_c64190 [AHH21189.1]
  NONO_c65680 [AHH21338.1]
  NONO_c66160 [AHH21385.1]
  NONO_c66620 [AHH21430.1]
  NONO_c69000 [AHH21667.1]
  NONO_c41130 [AHH18897.1]
  NONO_c64740 [AHH21244.1]
GT1
  NONO_c22580 [AHH17054.1]
  NONO_c54090 [AHH20189.1]
  NONO_c71180 [AHH21879.1]
  NONO_c35530 (fragment) [AHH18340.1]
  NONO_c74390 (fragment) [AHH22194.1]
  NONO_c15560 [AHH16357.1]
GT2
  NONO_c01390 [AHH14959.1]
  NONO_c01730 [AHH14993.1]
  NONO_c01750 [AHH14995.1]
  NONO_c01780 [AHH14998.1]
  NONO_c06790 [AHH15487.1]
  NONO_c23520 [AHH17148.1]
  NONO_c25650 [AHH17360.1]
  NONO_c49820 (fragment) [AHH19766.1]
  NONO_c57640 [AHH20542.1]
  NONO_c63360 [AHH21106.1]
  NONO_c71860 [AHH21944.1]
  NONO_c68660 [AHH21633.1]
GT4
  NONO_c19950 [AHH16795.1]
  NONO_c46230 [AHH19407.1]
  NONO_c03400 [AHH15155.1]
  NONO_c23330 (PimB) [AHH17129.1]
  NONO_c35160 [AHH18303.1]
  NONO_c64270 (GlgA) [AHH21197.1]
  NONO_c66720 [AHH21440.1]
  NONO_c69690 [AHH21730.1]
  NONO_c70620 (MshA) [AHH21823.1]
  NONO_c74410 [AHH22196.1]
  NONO_c67450 [AHH21512.1]
GT4+GT4
  NONO_c15550 [AHH16356.1]
GT9
  NONO_c34610 [AHH18248.1]
GT20
  NONO_c05640 (OtsA) [AHH15377.1]
GT28
  NONO_c23680 (MurG) [AHH17164.1]
GT35
  NONO_c12780 (GlgP) [AHH16081.1]
GT39
  NONO_c66670 [AHH21435.1]
  NONO_c73160 [AHH22073.1]
GT51
  NONO_c75150 [AHH22270.1]
  NONO_c75210 [AHH22276.1]
  NONO_c03660 [AHH15180.1]
GT53
  NONO_c01540 [AHH14974.1]
  NONO_c01550 [AHH14975.1]
  NONO_c23830 (EmbC) [AHH17179.1]
  NONO_c43570 [AHH19141.1]
GT81
  NONO_c29310 [AHH17720.1]
  NONO_c64390 [AHH21209.1]
GT85
  NONO_c01570 [AHH14977.1]
GT87
  NONO_c05950 [AHH15407.1]
  NONO_c64710 [AHH21241.1]
  NONO_c65900 [AHH21360.1]
GT89
  NONO_c01420 [AHH14962.1]
GT119
  NONO_c23670 (FtsW) [AHH17163.1]
  NONO_c00410 [AHH14862.1]
CE1
  NONO_c01430 [AHH14963.1]
  NONO_c01450 [AHH14965.1]
  NONO_c01460 [AHH14966.1]
  NONO_c26120 [AHH17404.1]
CE4
  NONO_c31680 [AHH17955.1]
CE5
  NONO_c48810 [AHH19665.1]
CE9
  NONO_c71020 (NagA) [AHH21863.1]
CE14
  NONO_c30980 [AHH17885.1]
  NONO_c35200 (Mshb1) [AHH18307.1]
  NONO_c64660 (Mshb2) [AHH21236.1]
  NONO_c65640 (McA) [AHH21334.1]
AA10
  NONO_c72000 (fragment) [AHH21957.1]
CBM48+GH13
  NONO_c24060 [AHH17202.1]
  NONO_c12750 (GlgB) [AHH16078.1]